Gluconeogenesis in Couchioplanes caeruleus TL65

Genome GCF_023499255.1 (Actinomycetota); 3 of 6 orthologous groups present.

- PpsA, Phosphoenolpyruvate synthase/pyruvate phosphate dikinase (COG0574; EC 2.7.9.1;EC 2.7.9.2): COUCH_RS10605 (WP_249611897.1, 896 aa), COUCH_RS14640 (WP_275980132.1, 619 aa), COUCH_RS22870 (WP_249607229.1, 888 aa), COUCH_RS32435 (WP_249613878.1, 860 aa)
- PckG, Phosphoenolpyruvate carboxykinase, GTP-dependent (COG1274; EC 4.1.1.32): COUCH_RS04685 (WP_249610862.1, 601 aa)
- SuhB, Archaeal fructose-1,6-bisphosphatase (COG0483; EC 3.1.3.11): COUCH_RS06385 (WP_249611173.1, 267 aa), COUCH_RS08300 (WP_249611488.1, 259 aa), COUCH_RS08985 (WP_249611603.1, 272 aa), COUCH_RS18475 (WP_249613331.1, 263 aa), COUCH_RS19235 (WP_249613473.1, 263 aa), COUCH_RS21435 (WP_249606957.1, 267 aa), COUCH_RS35750 (WP_249613917.1, 264 aa)
Not found in this genome: PckA (COG1866), Fbp (COG0158), FbpC (COG3855)
